RNA biosynthesis > RNA polymerase II-dependent transcription > transcription elongation > ELONGATOR transcription elongation complex > component ELP6
Salvia bowleyana, MapMan bin assignment (PLAZA 5.0)

Identifier: 15.3.5.2.6
Parent bin: RNA biosynthesis > RNA polymerase II-dependent transcription > transcription elongation > ELONGATOR transcription elongation complex

Genes assigned to this bin (1):
- SalBow4G0159
